Organism: Kineococcus xinjiangensis. Proteins placed by automatic annotation (unreviewed entries).

Sub-pathway: D-glyceraldehyde 3-phosphate and acetaldehyde from 2-deoxy-alpha-D-ribose 1-phosphate
Step 2 of 2: deoxyribose-phosphate aldolase (EC 4.1.2.4). Genes: deoC (CLV92_10296, A0A2S6IUN7)
  2-deoxy-D-ribose 5-phosphate = D-glyceraldehyde 3-phosphate + acetaldehyde [RHEA:12821]

Pathway: 2-deoxy-D-ribose 1-phosphate degradation (carbohydrate degradation) in Kineococcus xinjiangensis.
